A KEGG organism pathway
Organism: Chromohalobacter israelensis (Prokaryotes > Bacteria > other Gammaproteobacteria > Chromohalobacter)
Derived from the reference map by orthology, which does not show that the pathway is active here.

Reaction sequence 1:
1) Pimeloyl-[acyl-carrier protein] => 8-Amino-7-oxononanoate. Pimeloyl-[acyl-carrier protein] + L-Alanine <=> 8-Amino-7-oxononanoate + Acyl-carrier protein + CO2 (R10124, EC 2.3.1.47). Catalysed by 8-amino-7-oxononanoate synthase: Csal_1166.
2) New starting compound: Pimeloyl-CoA => 8-Amino-7-oxononanoate. Pimeloyl-CoA + L-Alanine <=> 8-Amino-7-oxononanoate + CoA + CO2 (R03210, EC 2.3.1.47). Catalysed by 8-amino-7-oxononanoate synthase: Csal_1166.
3) 8-Amino-7-oxononanoate => 7,8-Diaminononanoate. S-Adenosyl-L-methionine + 8-Amino-7-oxononanoate <=> S-Adenosyl-4-methylthio-2-oxobutanoate + 7,8-Diaminononanoate (R03231, EC 2.6.1.62). Catalysed by adenosylmethionine---8-amino-7-oxononanoate aminotransferase: Csal_1162.
4) 7,8-Diaminononanoate => Dethiobiotin. ATP + 7,8-Diaminononanoate + CO2 <=> ADP + Orthophosphate + Dethiobiotin (R03182, EC 6.3.3.3). Catalysed by dethiobiotin synthetase: Csal_1163.
5) Dethiobiotin => Biotin. Dethiobiotin + Sulfur donor + 2 S-Adenosyl-L-methionine + 2 e- + 2 H+ <=> Biotin + 2 L-Methionine + 2 5'-Deoxyadenosine (R01078, EC 2.8.1.6). Catalysed by biotin synthase: Csal_1167.

Reaction sequence 2 (genes listed for only part of it):
1) Malonyl-[acyl-carrier protein] => Malonyl-[acp] methyl ester. S-Adenosyl-L-methionine + Malonyl-[acyl-carrier protein] <=> S-Adenosyl-L-homocysteine + Malonyl-[acp] methyl ester (R09543, EC 2.1.1.197). Catalysed by malonyl-CoA O-methyltransferase: Csal_1164.
2) Malonyl-[acp] methyl ester => 3-Ketoglutaryl-[acp] methyl ester. Malonyl-[acp] methyl ester + Malonyl-[acyl-carrier protein] <=> 3-Ketoglutaryl-[acp] methyl ester + CO2 + Acyl-carrier protein (R10115, EC 2.3.1.179, 2.3.1.41). Catalysed by 3-oxoacyl-[acyl-carrier-protein] synthase I: Csal_0456, Csal_2758; 3-oxoacyl-[acyl-carrier-protein] synthase II: Csal_1603, Csal_2911.
3) 3-Ketoglutaryl-[acp] methyl ester => 3-Hydroxyglutaryl-[acp] methyl ester. 3-Ketoglutaryl-[acp] methyl ester + NADPH + H+ <=> 3-Hydroxyglutaryl-[acp] methyl ester + NADP+ (R10116, EC 1.1.1.100). Catalysed by 3-oxoacyl-[acyl-carrier protein] reductase: Csal_0785, Csal_1601, Csal_1758, Csal_2157, Csal_2760.
4) 3-Hydroxyglutaryl-[acp] methyl ester => Enoylglutaryl-[acp] methyl ester. 3-Hydroxyglutaryl-[acp] methyl ester <=> Enoylglutaryl-[acp] methyl ester + H2O (R10117, EC 4.2.1.59). Catalysed by 3-hydroxyacyl-[acyl-carrier-protein] dehydratase: Csal_0574.
5) Enoylglutaryl-[acp] methyl ester => Glutaryl-[acp] methyl ester. Reaction R10118. No gene is listed for this step.
6) Glutaryl-[acp] methyl ester => 3-Ketopimeloyl-[acp] methyl ester. Glutaryl-[acp] methyl ester + Malonyl-[acyl-carrier protein] <=> 3-Ketopimeloyl-[acp] methyl ester + CO2 + Acyl-carrier protein (R10119, EC 2.3.1.179, 2.3.1.41). Catalysed by 3-oxoacyl-[acyl-carrier-protein] synthase I: Csal_0456, Csal_2758; 3-oxoacyl-[acyl-carrier-protein] synthase II: Csal_1603, Csal_2911.
7) 3-Ketopimeloyl-[acp] methyl ester => 3-Hydroxypimeloyl-[acp] methyl ester. 3-Ketopimeloyl-[acp] methyl ester + NADPH + H+ <=> 3-Hydroxypimeloyl-[acp] methyl ester + NADP+ (R10120, EC 1.1.1.100). Catalysed by 3-oxoacyl-[acyl-carrier protein] reductase: Csal_0785, Csal_1601, Csal_1758, Csal_2157, Csal_2760.
8) 3-Hydroxypimeloyl-[acp] methyl ester => Enoylpimeloyl-[acp] methyl ester. 3-Hydroxypimeloyl-[acp] methyl ester <=> Enoylpimeloyl-[acp] methyl ester + H2O (R10121, EC 4.2.1.59). Catalysed by 3-hydroxyacyl-[acyl-carrier-protein] dehydratase: Csal_0574.
9) Enoylpimeloyl-[acp] methyl ester => Pimeloyl-[acyl-carrier protein] methyl ester. Reaction R10122. No gene is listed for this step.
10) Pimeloyl-[acyl-carrier protein] methyl ester => Pimeloyl-[acyl-carrier protein]. Pimeloyl-[acyl-carrier protein] methyl ester + H2O <=> Pimeloyl-[acyl-carrier protein] + Methanol (R09725, EC 3.1.1.85). Catalysed by pimeloyl-[acyl-carrier protein] methyl ester esterase: Csal_1165.

Further reactions:
- 8-Amino-7-(carboxyamino)nonanoate => Dethiobiotin. 8-Amino-7-(carboxyamino)nonanoate + ATP <=> Dethiobiotin + ADP + Orthophosphate (R12934, EC 6.3.3.3). Catalysed by dethiobiotin synthetase: Csal_1163.
- Biotin => Biotinyl-5'-AMP. ATP + Biotin <=> Diphosphate + Biotinyl-5'-AMP (R01074, EC 6.3.4.15). Catalysed by BirA family transcriptional regulator, biotin operon repressor / biotin---[acetyl-CoA-carboxylase] ligase: Csal_0406.
- Biotinyl-5'-AMP => Holo-[carboxylase]. Biotinyl-5'-AMP + Apo-[carboxylase] <=> AMP + Holo-[carboxylase] (R05145, EC 6.3.4.15). Catalysed by BirA family transcriptional regulator, biotin operon repressor / biotin---[acetyl-CoA-carboxylase] ligase: Csal_0406.

Name of this pathway: Biotin metabolism - Chromohalobacter israelensis
KEGG pathway csa00780
Class: Metabolism > Metabolism of cofactors and vitamins

Modules complete in this genome:
- Biotin biosynthesis, pimeloyl-ACP/CoA => biotin (M00123)
